Molybdopterin biosynthesis in Mycolicibacterium aurum

Class: Cofactor biosynthesis. Proteins placed by automatic annotation (unreviewed entries).

Member: molybdopterin molybdotransferase (EC 2.10.1.1). Genes: moeA_2 (NCTC10437_04549, A0A3S4RSK7), moeA_1 (NCTC10437_00604, A0A3S4SEK6)
  adenylyl-molybdopterin + molybdate = Mo-molybdopterin + AMP + H(+) [RHEA:35047]
Member: GTP 3',8-cyclase (EC 4.1.99.22). Genes: moaA_2 (NCTC10437_04774, A0A3S4VSM1)
  GTP + AH2 + S-adenosyl-L-methionine = (8S)-3',8-cyclo-7,8-dihydroguanosine 5'-triphosphate + 5'-deoxyadenosine + L-methionine + A + H(+) [RHEA:49576]
Member: cyclic pyranopterin monophosphate synthase (EC 4.6.1.17). Genes: moaC (NCTC10437_04780, A0A3S4U166)
  (8S)-3',8-cyclo-7,8-dihydroguanosine 5'-triphosphate = cyclic pyranopterin phosphate + diphosphate [RHEA:49580]
